N(7)-methylguanine-tRNA biosynthesis in Prosthecobacter fusiformis

Class: tRNA modification. Proteins placed by automatic annotation (unreviewed entries).

Member: tRNA (guanine(46)-N(7))-methyltransferase (EC 2.1.1.33). Genes: trmB (EI77_04408, A0A4V3FE03)
  guanosine(46) in tRNA + S-adenosyl-L-methionine = N(7)-methylguanosine(46) in tRNA + S-adenosyl-L-homocysteine [RHEA:42708]
